Gut microbiome atlas model msp_1844: Biotin metabolism
Organism: unclassified Phascolarctobacterium (metagenomic species pangenome msp_1844)
4 reactions.
The model file names no subsystems; reactions are grouped by the subsystem or pathway that their identifiers have in BiGG, VMH, KEGG or MetaCyc, so a group may be only a fragment of its pathway.

1. Biotin:CoA ligase (AMP-forming), EC 6.2.1.11, 6.3.4.9, 6.3.4.10, 6.3.4.11, 6.3.4.15
   PPi + Biotinyl-5-AMP -> ATP + H+ + BIOT  (cytosol)

2. 7,8-Diaminononanoate:carbon-dioxide cyclo-ligase, EC 6.3.3.3
   ATP + CO2 + 7-8-Diaminononanoate -> ADP + Phosphate + 3 H+ + Dethiobiotin  (cytosol)

3. S-Adenosyl-L-methionine:8-amino-7-oxononanoate aminotransferase, EC 2.6.1.62
   7-8-Diaminononanoate + S-Adenosyl-4-methylthio-2-oxobutanoate -> S-Adenosyl-L-methionine + 8-Amino-7-oxononanoate  (cytosol)

4. Biotinyl-5'-AMP:apo-[carboxylase] ligase (AMP-forming), EC 6.3.4.9, 6.3.4.10, 6.3.4.11, 6.3.4.15
   Biotinyl-5-AMP + Apo-[carboxylase] -> AMP + Holo-[carboxylase]  (cytosol)